Organism: Brassica oleracea
Source: MapMan bin assignment (PLAZA 5.0)

Genes assigned to this bin (3):
- BolC9t56406H
- BolC5t33432H
- BolC1t04526H

MapMan bin: Cell cycle organisation > organellar DNA replication > single-stranded DNA (ssDNA) maintenance > ssDNA-binding protein (SSB)
Identifier: 13.5.5.1
Parent bin: Cell cycle organisation > organellar DNA replication > single-stranded DNA (ssDNA) maintenance
